Tritonibacter scottomollicae LC.270.F.C4
========================================

Carbohydrate-active enzymes of this genome, by CAZy family (locus or protein name [GenBank protein]).
Taxonomy ID: 483013
Lineage: cellular organisms; Bacteria; Pseudomonadati; Pseudomonadota; Alphaproteobacteria; Rhodobacterales; Paracoccaceae; Tritonibacter
Glycoside Hydrolases (GH) in 31 proteins; GlycosylTransferases (GT) in 46 proteins; Polysaccharide Lyases (PL) in 1 proteins; Carbohydrate Esterases (CE) in 4 proteins; Carbohydrate-Binding Modules (CBM) in 2 proteins

GH1 (1): R1T40_00565 [WOI31366.1]
GH2 (1): R1T40_01030 [WOI33376.1]
GH3 (1): R1T40_04060 [WOI33927.1]
GH13 (2): R1T40_20160 [WOI33203.1]; R1T40_00540 [WOI31361.1]
GH18+CE4+GT2 (1): R1T40_09765 [WOI34986.1]
GH19 (1): R1T40_05490 [WOI34185.1]
GH20 (1): R1T40_14650 [WOI32195.1]
GH23 (4): R1T40_11180 [WOI31533.1]; R1T40_06670 [WOI34406.1]; R1T40_04855 [WOI34065.1]; R1T40_13485 [WOI31972.1]
GH24 (2): R1T40_09865 [WOI35006.1]; R1T40_15975 (fragment) [WOI32437.1]
GH25 (1): R1T40_13205 [WOI31919.1]
GH26 (1): R1T40_03100 [WOI33749.1]
GH31 (1): R1T40_01050 [WOI33380.1]
GH36 (1): R1T40_03630 [WOI33848.1]
GH42 (1): R1T40_03660 [WOI33853.1]
GH102 (1): R1T40_16170 [WOI32474.1]
GH103 (4): R1T40_06785 [WOI34427.1]; R1T40_16600 [WOI32558.1]; R1T40_18935 [WOI32988.1]; R1T40_19460 [WOI33084.1]
GH108 (1): R1T40_06245 [WOI34324.1]
GH188 (1): R1T40_19820 [WOI33142.1]
GHnc (5): R1T40_21985 [WOI35413.1]; R1T40_15340 [WOI32324.1]; R1T40_06505 [WOI34374.1]; R1T40_20465 [WOI33261.1]; R1T40_00060 [WOI31395.1]
GT1 (2): R1T40_12375 [WOI31760.1]; R1T40_12355 [WOI31756.1]
GT2 (12): R1T40_20880 [WOI35345.1]; R1T40_20885 [WOI35346.1]; R1T40_20845 [WOI35338.1]; R1T40_20980 [WOI35322.1]; R1T40_11500 [WOI31594.1]; R1T40_11695 [WOI31629.1]; R1T40_15245 [WOI32305.1]; R1T40_10935 [WOI31484.1]; R1T40_11480 [WOI31590.1]; R1T40_07315 (MdoH) [WOI34530.1]; R1T40_11525 [WOI31599.1]; R1T40_03095 [WOI33748.1]
GT2+GTnc (1): R1T40_20950 [WOI35358.1]
GT4 (8): R1T40_20920 [WOI35352.1]; R1T40_20985 [WOI35323.1]; R1T40_12365 [WOI31758.1]; R1T40_02445 [WOI33630.1]; R1T40_11530 [WOI31600.1]; R1T40_14430 [WOI32151.1]; R1T40_01430 [WOI33445.1]; R1T40_12360 [WOI31757.1]
GT14 (2): R1T40_13730 [WOI32019.1]; R1T40_15705 [WOI32387.1]
GT19 (1): R1T40_04965 (LpxB) [WOI34086.1]
GT25 (1): R1T40_12760 [WOI31835.1]
GT26 (1): R1T40_11485 [WOI31591.1]
GT28 (1): R1T40_02220 [WOI33587.1]
GT30 (2): R1T40_15475 [WOI32350.1]; R1T40_02450 [WOI33631.1]
GT41 (3): R1T40_06355 [WOI34344.1]; R1T40_14445 [WOI32154.1]; R1T40_07065 [WOI34482.1]
GT51 (4): R1T40_17335 (PbpC) [WOI35289.1]; R1T40_03855 [WOI33888.1]; R1T40_18680 [WOI32938.1]; R1T40_17075 (MtgA) [WOI32647.1]
GT81 (1): R1T40_20175 [WOI33206.1]
GT102 (1): R1T40_06485 [WOI34370.1]
GT107+GT107 (1): R1T40_10250 (fragment) [WOI35079.1]
GT119 (2): R1T40_20440 (RodA) [WOI33257.1]; R1T40_02215 (FtsW) [WOI33586.1]
GTnc (1): R1T40_02835 [WOI33702.1]
PLnc (1): R1T40_15180 [WOI32293.1]
CE4 (1): R1T40_17635 (PuuE) [WOI32751.1]
CE9 (1): R1T40_14795 (NagA) [WOI32224.1]
CE11 (1): R1T40_02270 (LpxC) [WOI33597.1]
CBM50 (2): R1T40_06975 [WOI34465.1]; R1T40_02735 [WOI33685.1]